EMBL GEMs cyanobacterium PCC 7702: Tyrosine, Tryptophan, and Phenylalanine Metabolism
Organism: cyanobacterium PCC 7702
18 reactions and 30 genes.
The model file names no subsystems; reactions are grouped by the subsystem or pathway that their identifiers have in BiGG, VMH, KEGG or MetaCyc, so a group may be only a fragment of its pathway.

1. 3-deoxy-D-arabino-heptulosonate 7-phosphate synthetase, EC 2.5.1.54
   D-Erythrose 4-phosphate + H2O + Phosphoenolpyruvate => 2-Dehydro-3-deoxy-D-arabino-heptonate 7-phosphate + Phosphate  (cytosol)
   Genes: WP_017319735.1 or WP_017321134.1 or WP_017323537.1

2. 3-dehydroquinate synthase, EC 4.2.3.4
   2-Dehydro-3-deoxy-D-arabino-heptonate 7-phosphate => 3-Dehydroquinate + Phosphate  (cytosol)
   Genes: WP_026101783.1

3. 3-dehydroquinate dehydratase, irreversible, EC 4.2.1.10
   3-Dehydroquinate => 3-Dehydroshikimate + H2O  (cytosol)
   Genes: WP_017322232.1 or WP_026101332.1

4. Shikimate dehydrogenase, EC 1.1.1.282
   3-Dehydroshikimate + H+ + NADPH <=> NADP+ + Shikimate  (cytosol)
   Genes: WP_017321110.1

5. Shikimate kinase, EC 2.7.1.71
   ATP + Shikimate => ADP + H+ + Shikimate 5-phosphate  (cytosol)
   Genes: WP_026101677.1

6. 3-phosphoshikimate 1-carboxyvinyltransferase, EC 2.5.1.19
   Phosphoenolpyruvate + Shikimate 5-phosphate <=> 5-O-(1-Carboxyvinyl)-3-phosphoshikimate + Phosphate  (cytosol)
   Genes: WP_017322621.1

7. Chorismate synthase, EC 4.2.3.5
   5-O-(1-Carboxyvinyl)-3-phosphoshikimate => Chorismate + Phosphate  (cytosol)
   Genes: WP_017322298.1

8. Anthranilate synthase, EC 4.1.3.27
   Chorismate + L-Glutamine => Anthranilate + L-Glutamate + H+ + Pyruvate  (cytosol)
   Genes: WP_017323740.1 or (WP_017321534.1 and WP_017323740.1) or (WP_017323740.1 and WP_026101538.1)

9. Anthranilate phosphoribosyltransferase, EC 2.4.2.18
   Anthranilate + 5-Phospho-alpha-D-ribose 1-diphosphate => Diphosphate + N-(5-Phospho-D-ribosyl)anthranilate  (cytosol)
   Genes: WP_017323740.1 or WP_026101346.1

10. Phosphoribosylanthranilate isomerase (irreversible), EC 5.3.1.24
   N-(5-Phospho-D-ribosyl)anthranilate => 1-(2-Carboxyphenylamino)-1-deoxy-D-ribulose 5-phosphate  (cytosol)
   Genes: WP_017322946.1

11. Indole-3-glycerol-phosphate synthase, EC 4.1.1.48
   1-(2-Carboxyphenylamino)-1-deoxy-D-ribulose 5-phosphate + H+ => C'-(3-Indolyl)-glycerol 3-phosphate + CO2 + H2O  (cytosol)
   Genes: WP_017321756.1

12. Tryptophan synthase (indoleglycerol phosphate), EC 4.2.1.20
   C'-(3-Indolyl)-glycerol 3-phosphate + L-Serine => Glyceraldehyde 3-phosphate + H2O + L-Tryptophan  (cytosol)
   Genes: WP_017321592.1 and WP_017322502.1

13. Phenylalanine transaminase, EC 2.6.1.9
   2-Oxoglutarate + L-Phenylalanine <=> L-Glutamate + Phenylpyruvate  (cytosol)
   Genes: WP_017320247.1 or WP_017320375.1 or WP_017321634.1 or WP_017321874.1 or WP_017323183.1 or WP_017323479.1 or WP_017323494.1 or WP_017323675.1

14. Tyrosine transaminase, EC 2.6.1.1, 2.6.1.5, 2.6.1.57
   2-Oxoglutarate + L-Tyrosine <=> 3-(4-Hydroxyphenyl)pyruvate + L-Glutamate  (cytosol)
   Genes: WP_017320247.1 or WP_017320375.1 or WP_017321634.1 or WP_017321874.1 or WP_017323183.1 or WP_017323479.1 or WP_017323494.1 or WP_017323675.1

15. Chorismate mutase, EC 5.4.99.5
   Chorismate => Prephenate  (cytosol)
   Genes: WP_017323537.1 or WP_038315055.1

16. Prephenate dehydrogenase, EC 1.3.1.12
   NAD+ + Prephenate => 3-(4-Hydroxyphenyl)pyruvate + CO2 + NADH  (cytosol)
   Genes: WP_017321130.1

17. Prephenate dehydratase, EC 4.2.1.91
   H+ + Prephenate => CO2 + H2O + Phenylpyruvate  (cytosol)
   Genes: WP_017320520.1

18. Indole 3 pyruvate decarboxylase, EC 4.1.1.74
   H+ + Indolepyruvate <=> CO2 + Indole 3 acetaldehyde  (cytosol)
   Genes: WP_017321736.1

Genes: WP_017323740.1, WP_026101346.1, WP_017321534.1, WP_026101538.1, WP_017323537.1, WP_038315055.1, WP_017322298.1, WP_017319735.1, WP_017321134.1, WP_026101783.1, WP_017322232.1, WP_026101332.1, WP_017321756.1, WP_017321736.1, WP_017320247.1, WP_017320375.1, WP_017321634.1, WP_017321874.1, WP_017323183.1, WP_017323479.1, WP_017323494.1, WP_017323675.1, WP_017321130.1, WP_017320520.1, WP_017322946.1, WP_017322621.1, WP_017321110.1, WP_026101677.1, WP_017321592.1, WP_017322502.1